(3S)-linalool biosynthesis

Organism: Rosa multiflora
Source: RmultifloraCyc enzyme list, placed on PMN pathways by enzyme name (computationally predicted pathway/genome database)

Reaction steps:
1. prenyl diphosphate + 3-methylbut-3-en-1-yl diphosphate => geranyl diphosphate + diphosphate (EC 2.5.1.1; GPPSYN-RXN)
   enzyme: geranyl diphosphate synthase, encoded by RMU_SC0028154.1_G000001, RMU_CO8033610.1_G000001, RMU_SC0013610.1_G000007, RMU_SC0013610.1_G000008
2. geranyl diphosphate + H2O => (3S)-linalool + diphosphate (EC 4.2.3.25; 4.2.3.25-RXN)
   enzyme: (3S)-linalool synthase, encoded by RMU_SC0002521.1_G000039, RMU_CO8094102.1_G000001

Genes (6): RMU_SC0028154.1_G000001, RMU_CO8033610.1_G000001, RMU_SC0013610.1_G000007, RMU_SC0013610.1_G000008, RMU_SC0002521.1_G000039, RMU_CO8094102.1_G000001

Identifier: PWY-7141
Synonyms: (S)-linalool biosynthesis; S-(+)-linalool biosynthesis
Pathway class: Aroma Compound Biosynthesis; Linalool Biosynthesis
Linked pathways: prenyl diphosphate -> mevalonate pathway I
Expected taxonomic range: Eukaryota
Expected taxonomic range: Eukaryota
References: PMID 15031409, 17440821, 15668008, 21488169, 11848932, 7864636, 20675444

Summary (from the reference record of this pathway):
General Background Linalool (3,7-dimethyl-1,6-octadien-3-ol), also spelt linaloöl) is an acyclic monoterpene alcohol with a pleasant fragrance associated with a diverse array of plants [PMID 7522061]. It is found in lavender, bergamot, jasmine, basil, rosemary, sage, star-anise, cinnamon, clove, nutmeg, coriander, cardamom, ginger, black pepper and mandarin, and is one of the three terpene compounds principally responsible for Muscat aroma. Linalool is a primary compound in floral scent research. Both enantiomeric forms, (3R)-linalool and (3S)-linalool, occur in nature. Linalool is involved as an attractant in plant interactions with pollinators, herbivores and parasitoids. It has also been shown to be induced by artificial wounding and by jasmonic acid [PMID 17440821]. The de novo synthesis of linalool has been demonstrated in floral tissues [PMID 17440821], barks and roots. Junipers, dicots and monocots emit linalool along with other monoterpenoids. Even though fungi typically do not produce monoterpenes, the de novo synthesis of linalool was demonstrate in some fungi, including the wine yeast strain, Saccharomyces cerevisiae M522, in the absence of grape derived precursors [PMID 15668008]. Recently, it has been demonstrated that linalool is a potent precursor for an advanced biofuel. It can be chemically converted to 1-methyl-cyclopent-2-enol and isobutylene. Dehydration of the alcohol gives rise to methylcyclopentadiene dimers which can be converted into a high density fuel [PMID 21488169]. About this Pathway This pathway naturally occurs in the plant Clarkia breweri, which produces a variety of terpenoids, with (3S)-linalool being a predominant one. GPP synthase (GPPS) catalyzes the synthesis of the C10 monoterpene geranyl diphosphate (GPP) from the C5 compounds isopentenyl diphosphate and dimethylallyl diphosphate [PMID 11848932]. A cDNA encoding the small subunit of the enzyme was isolated from Clarkia breweri and shown to have 45% amino acid sequence identity to the Mentha x piperita GPPS small subunit (GPPS.SSU) [PMID 15031409]. When the Clarkia breweri small subunit was coexpressed with the large subunit of GPPS from Mentha x piperita, it demonstrated geranyl diphosphate synthase activity in vitro [PMID 15031409]. The gene encoding the large subunit of the enzyme has not yet been isolated from Clarkia breweri. (3S)-linalool is produced in a single step from geranylpyrophosphate (GPP) by the monomeric enzyme EC 4.2.3.25, S-linalool synthase (LIS) [PMID 7864636]. LIS activity is detected only in floral tissues of the plant. The pathway was engineered in Saccharomyces cerevisiae to promote the production of (3S)-linalool for commercial purposes. The HMG genes were mutated in Saccharomyces cerevisiae to increase flux through the mevalonate pathway, giving rise to a higher yield of the precursor geranyl diphosphate. The Clarkia breweri Lis gene was simultaneously introduced to produce (S)-linalool synthase which led to enhanced synthesis of (3S)-linalool in yeast [PMID 20675444].
